Chorismate biosynthesis in Mobilitalea sibirica

Class: Metabolic intermediate biosynthesis. Proteins placed by automatic annotation (unreviewed entries).

Sub-pathway: chorismate from D-erythrose 4-phosphate and phosphoenolpyruvate
Step 1 of 7: 3-deoxy-7-phosphoheptulonate synthase (EC 2.5.1.54). Genes: I5677_11290 (A0A8J7H3A2)
  D-erythrose 4-phosphate + phosphoenolpyruvate + H2O = 7-phospho-2-dehydro-3-deoxy-D-arabino-heptonate + phosphate [RHEA:14717]
Step 2 of 7: 3-dehydroquinate synthase (EC 4.2.3.4). Genes: aroB (I5677_08285, A0A8J7KW33)
  7-phospho-2-dehydro-3-deoxy-D-arabino-heptonate = 3-dehydroquinate + phosphate [RHEA:21968]
Step 3 of 7: 3-dehydroquinate dehydratase (EC 4.2.1.10). Genes: aroQ (I5677_04685, A0A8J7KSD3)
  3-dehydroquinate = 3-dehydroshikimate + H2O [RHEA:21096]
Step 5 of 7: shikimate kinase (EC 2.7.1.71). Genes: aroK (I5677_04680, A0A8J7H8D9), aroK (I5677_05775, A0A8J7KVQ1)
  shikimate + ATP = 3-phosphoshikimate + ADP + H(+) [RHEA:13121]
Step 6 of 7: 3-phosphoshikimate 1-carboxyvinyltransferase (EC 2.5.1.19). Genes: aroA (I5677_06890, A0A8J7H8X3)
  3-phosphoshikimate + phosphoenolpyruvate = 5-O-(1-carboxyvinyl)-3-phosphoshikimate + phosphate [RHEA:21256]
Step 7 of 7: chorismate synthase (EC 4.2.3.5). Genes: aroC (I5677_14980, A0A8J7HDL2)
  5-O-(1-carboxyvinyl)-3-phosphoshikimate = chorismate + phosphate [RHEA:21020]
